Organism: Ananas comosus
Source: MapMan bin assignment (PLAZA 5.0)

Catalytic component POLA1 (1):
- Aco018220

Fork tethering component POLA2 (1):
- LOC109723369 (DNA polymerase alpha subunit B)

Primase component POLA3 (1):
LOC109722784

Primase component POLA4 (1):
- Aco001826

MapMan bin: Cell cycle organisation > DNA replication > elongation > DNA polymerase alpha complex
Identifier: 13.2.3.1
Parent bin: Cell cycle organisation > DNA replication > elongation
Child terms with annotated genes: Cell cycle organisation > DNA replication > elongation > DNA polymerase alpha complex > catalytic component POLA1 (1); Cell cycle organisation > DNA replication > elongation > DNA polymerase alpha complex > replication fork tethering component POLA2 (1); Cell cycle organisation > DNA replication > elongation > DNA polymerase alpha complex > primase component POLA3 (1); Cell cycle organisation > DNA replication > elongation > DNA polymerase alpha complex > primase component POLA4 (1)
